Organism: Magnolia biondii
Source: MapMan bin assignment (PLAZA 5.0)

Genes assigned to this bin (3):
- MBI05_g02675_MAGBIO
- MBI19_g09927_MAGBIO
- MBI14_g02852_MAGBIO

MapMan bin: Nutrient uptake > metal homeostasis > copper > uptake transport > copper transporter (COPT)
Identifier: 25.4.3.2.1
Parent bin: Nutrient uptake > metal homeostasis > copper > uptake transport
